A KEGG organism pathway
Organism: Pseudescherichia vulneris (Prokaryotes > Bacteria > Enterobacteria > Pseudescherichia)
The steps and any description are KEGG's general ones. This genome's genes are matched to them by orthology.
Only part of this genome's gene assignments is listed here.

Genes
arsA (LMA04_09120): arsenite efflux transporter ATPase subunit ArsA [K01551; EC 7.3.2.7, 7.3.-.-]
ffs (LMA04_07400): signal recognition particle 4.5S RNA [K01983]
secA (LMA04_08570): preprotein translocase subunit SecA [K03070; EC 7.4.2.8]
secB (LMA04_11845): protein-export chaperone SecB [K03071]
secD (LMA04_07625): preprotein translocase subunit SecD [K03072]
secE (LMA04_13545): preprotein translocase subunit SecE [K03073]
secF (LMA04_07620): preprotein translocase subunit SecF [K03074]
secG (LMA04_09910): preprotein translocase subunit SecG [K03075]
secY (LMA04_10565): preprotein translocase subunit SecY [K03076]
lepB (LMA04_17390): signal peptidase I [K03100; EC 3.4.21.89]
lspA (LMA04_15495): signal peptidase II [K03101; EC 3.4.23.36]
lspA (LMA04_21180): signal peptidase II [K03101; EC 3.4.23.36]
ffh (LMA04_17180): signal recognition particle protein [K03106; EC 3.6.5.4]
ftsY (LMA04_11245): signal recognition particle-docking protein FtsY [K03110]
tatA (LMA04_13420): sec-independent protein translocase protein TatA [K03116]
tatB (LMA04_13425): sec-independent protein translocase protein TatB [K03117]
tatC (LMA04_13430): sec-independent protein translocase protein TatC [K03118]
yajC (LMA04_07630): preprotein translocase subunit YajC [K03210]
yidC (LMA04_12330): membrane protein insertase YidC [K03217]
tatE (LMA04_06450): sec-independent protein translocase protein TatE [K03425]
secM (LMA04_08575): secretion monitor [K13301]

This pathway is Protein export - Pseudescherichia vulneris.
KEGG pathway pvj03060
Class: Genetic Information Processing > Folding, sorting and degradation
